Riboflavin biosynthesis in Denitrovibrio acetiphilus DSM 12809

Class: Cofactor biosynthesis. Proteins placed by automatic annotation (unreviewed entries).

Sub-pathway: 2-hydroxy-3-oxobutyl phosphate from D-ribulose 5-phosphate
Step 1 of 1: 3,4-dihydroxy-2-butanone-4-phosphate synthase (EC 4.1.99.12). Genes: ribB (Dacet_2520, D4H4F1)
  D-ribulose 5-phosphate = (2S)-2-hydroxy-3-oxobutyl phosphate + formate + H(+) [RHEA:18457]
Step 1 of 1: 3,4-dihydroxy-2-butanone-4-phosphate synthase (EC 4.1.99.12); GTP cyclohydrolase II (EC 3.5.4.25). Genes: ribBA (Dacet_1325, D4H7U8)
  D-ribulose 5-phosphate = (2S)-2-hydroxy-3-oxobutyl phosphate + formate + H(+) [RHEA:18457]
  GTP + 4 H2O = 2,5-diamino-6-hydroxy-4-(5-phosphoribosylamino)-pyrimidine + formate + 2 phosphate + 3 H(+) [RHEA:23704]

Sub-pathway: 5-amino-6-(D-ribitylamino)uracil from GTP
Step 2 of 4: diaminohydroxyphosphoribosylaminopyrimidine deaminase (EC 3.5.4.26); 5-amino-6-(5-phosphoribosylamino)uracil reductase (EC 1.1.1.193). Genes: Dacet_1323 (D4H7U6)
  2,5-diamino-6-hydroxy-4-(5-phosphoribosylamino)-pyrimidine + H2O + H(+) = 5-amino-6-(5-phospho-D-ribosylamino)uracil + NH4(+) [RHEA:21868]
  5-amino-6-(5-phospho-D-ribitylamino)uracil + NADP(+) = 5-amino-6-(5-phospho-D-ribosylamino)uracil + NADPH + H(+) [RHEA:17845]

Sub-pathway: riboflavin from 2-hydroxy-3-oxobutyl phosphate and 5-amino-6-(D-ribitylamino)uracil
Step 1 of 2: 6,7-dimethyl-8-ribityllumazine synthase (EC 2.5.1.78). Genes: ribH (Dacet_1326, D4H7U9)
  (2S)-2-hydroxy-3-oxobutyl phosphate + 5-amino-6-(D-ribitylamino)uracil = 6,7-dimethyl-8-(1-D-ribityl)lumazine + phosphate + 2 H2O + H(+) [RHEA:26152]
